# Metallosphaera sedula DSM 5348

Carbohydrate-active enzymes of this genome, by CAZy family (locus or protein name [GenBank protein]).
Taxonomy ID: 399549
Lineage: cellular organisms; Archaea; Thermoproteati; Thermoproteota; Thermoprotei; Sulfolobales; Sulfolobaceae; Metallosphaera; Metallosphaera sedula
Glycoside Hydrolases (GH) in 6 proteins; GlycosylTransferases (GT) in 23 proteins; Carbohydrate Esterases (CE) in 1 proteins

GH15 (3): SOJ17_000935 (Treh1) [WPX07183.1]; SOJ17_001298 (Treh1) [WPX05330.1]; SOJ17_001398 [WPX05423.1]
GH31 (1): SOJ17_000853 (MalA) [WPX07104.1]
GH57 (1): SOJ17_001396 [WPX05421.1]
GH133 (1): SOJ17_001399 [WPX05424.1]
GT2 (9): SOJ17_000579 [WPX06856.1]; SOJ17_000932 (fragment) [WPX07180.1]; SOJ17_000282 [WPX06580.1]; SOJ17_001828 [WPX05809.1]; SOJ17_001843 [WPX05822.1]; SOJ17_001816 [WPX05799.1]; SOJ17_000103 [WPX06414.1]; SOJ17_001765 [WPX05753.1]; SOJ17_002127 [WPX06072.1]
GT4 (10): SOJ17_001814 [WPX05797.1]; SOJ17_001842 [WPX05821.1]; SOJ17_000043 [WPX06361.1]; SOJ17_001823 (fragment) [WPX07444.1]; SOJ17_001282 [WPX05314.1]; SOJ17_001831 [WPX05812.1]; SOJ17_001569 [WPX05585.1]; SOJ17_001749 (Agl16) [WPX05741.1]; SOJ17_001844 [WPX05823.1]; SOJ17_001806 [WPX05789.1]
GT5 (1): SOJ17_001395 [WPX05420.1]
GT21 (1): SOJ17_000727 [WPX06987.1]
GT66 (1): SOJ17_001803 [WPX05786.1]
GT115 (1): SOJ17_001562 [WPX05579.1]
CE14 (1): SOJ17_001280 [WPX05312.1]